Pathway: Tyrosine metabolism - Xanthomonas hortorum pv. gardneri
KEGG pathway xga00350
Organism: Xanthomonas hortorum pv. gardneri (Prokaryotes > Bacteria > other Gammaproteobacteria > Xanthomonas)
The steps and any description are KEGG's general ones. This genome's genes are matched to them by orthology.
Class: Metabolism > Amino acid metabolism

Tyrosine degradation, tyrosine => homogentisate (module M00044, complete in this genome):
Step 1: L-Tyrosine <=> 3-(4-Hydroxyphenyl)pyruvate. L-Tyrosine + 2-Oxoglutarate <=> 3-(4-Hydroxyphenyl)pyruvate + L-Glutamate (R00734, EC 2.6.1.57, 2.6.1.9). Catalysed by histidinol-phosphate aminotransferase: BI317_19200, BI317_13610, BI317_15115; aromatic-amino-acid transaminase: BI317_00900.
Step 2: 3-(4-Hydroxyphenyl)pyruvate => Homogentisate. 3-(4-Hydroxyphenyl)pyruvate + Oxygen <=> Homogentisate + CO2 (R02521, EC 1.13.11.27). Catalysed by 4-hydroxyphenylpyruvate dioxygenase: BI317_21690.
Step 3: Homogentisate => 4-Maleylacetoacetate. Homogentisate + Oxygen <=> 4-Maleylacetoacetate (R02519, EC 1.13.11.5). Catalysed by homogentisate 1,2-dioxygenase: BI317_21680.
Step 4: 4-Maleylacetoacetate <=> 4-Fumarylacetoacetate (R03181, EC 5.2.1.2). Catalysed by maleylacetoacetate isomerase: BI317_04035.
Step 5: 4-Fumarylacetoacetate => Acetoacetate + Fumarate. Acetoacetate + Fumarate <=> 4-Fumarylacetoacetate + H2O (R01364, EC 3.7.1.2). Catalysed by fumarylacetoacetate (FAA) hydrolase: BI317_04030.

Further reactions:
  Tyramine => 4-Hydroxyphenylacetaldehyde. Tyramine + H2O + Oxygen <=> 4-Hydroxyphenylacetaldehyde + Ammonia + Hydrogen peroxide (R02382, EC 1.4.3.4). Catalysed by monoamine oxidase: BI317_19215.
  3-Fumarylpyruvate => Pyruvate + Fumarate. 3-Fumarylpyruvate + H2O <=> Fumarate + Pyruvate (R01085, EC 3.7.1.20). Catalysed by fumarylpyruvate hydrolase: BI317_18655.
  2,4-Dihydroxyhept-2-enedioate => Succinate semialdehyde. Succinate semialdehyde + Pyruvate <=> 2,4-Dihydroxyhept-2-enedioate (R01647, EC 4.1.2.52). Catalysed by 4-hydroxy-2-oxoheptanedioate aldolase: BI317_17900.
  Succinate semialdehyde => Succinate. Succinate semialdehyde + NAD+ + H2O <=> Succinate + NADH + H+ (R00713, EC 1.2.1.16). Catalysed by succinate-semialdehyde dehydrogenase / glutarate-semialdehyde dehydrogenase: BI317_10640.
  Succinate semialdehyde => Succinate. Succinate semialdehyde + NADP+ + H2O <=> Succinate + NADPH + H+ (R00714, EC 1.2.1.16, 1.2.1.79). Catalysed by succinate-semialdehyde dehydrogenase / glutarate-semialdehyde dehydrogenase: BI317_10640.
  Dopamine => 3,4-Dihydroxyphenylacetaldehyde. Dopamine + H2O + Oxygen <=> 3,4-Dihydroxyphenylacetaldehyde + Ammonia + Hydrogen peroxide (R04300, EC 1.4.3.4). Catalysed by monoamine oxidase: BI317_19215.
  3-Methoxytyramine => 3-Methoxy-4-hydroxyphenylacetaldehyde. 3-Methoxytyramine + H2O + Oxygen <=> 3-Methoxy-4-hydroxyphenylacetaldehyde + Hydrogen peroxide + Ammonia (R04890, EC 1.4.3.4). Catalysed by monoamine oxidase: BI317_19215.
  L-Noradrenaline => 3,4-Dihydroxymandelaldehyde. L-Noradrenaline + H2O + Oxygen <=> 3,4-Dihydroxymandelaldehyde + Ammonia + Hydrogen peroxide (R02532, EC 1.4.3.4). Catalysed by monoamine oxidase: BI317_19215.
  L-Normetanephrine => 3-Methoxy-4-hydroxyphenylglycolaldehyde. L-Normetanephrine + H2O + Oxygen <=> 3-Methoxy-4-hydroxyphenylglycolaldehyde + Ammonia + Hydrogen peroxide (R04893, EC 1.4.3.4). Catalysed by monoamine oxidase: BI317_19215.
  L-Adrenaline => 3,4-Dihydroxymandelaldehyde. L-Adrenaline + H2O + Oxygen <=> 3,4-Dihydroxymandelaldehyde + Methylamine + Hydrogen peroxide (R02919, EC 1.4.3.4). Catalysed by monoamine oxidase: BI317_19215.
  L-Metanephrine => 3-Methoxy-4-hydroxyphenylglycolaldehyde. L-Metanephrine + H2O + Oxygen <=> 3-Methoxy-4-hydroxyphenylglycolaldehyde + Hydrogen peroxide + Methylamine (R04894, EC 1.4.3.4). Catalysed by monoamine oxidase: BI317_19215.
  3,4-Dihydroxyphenylethyleneglycol <=> 3,4-Dihydroxymandelaldehyde. 3,4-Dihydroxyphenylethyleneglycol + NAD+ <=> 3,4-Dihydroxymandelaldehyde + NADH + H+ (R04880, EC 1.1.1.1). Catalysed by S-(hydroxymethyl)glutathione dehydrogenase / alcohol dehydrogenase: BI317_19790, BI317_20215; alcohol dehydrogenase, propanol-preferring: BI317_00930.

Modules complete in this genome:
  Tyrosine degradation, tyrosine => homogentisate (M00044)
